Cell wall organisation > sporopollenin > exine wall formation > exine patterning factor (NEF1)
Brassica napus, MapMan bin assignment (PLAZA 5.0)

Identifier: 21.8.3.2
Parent bin: Cell wall organisation > sporopollenin > exine wall formation

Genes assigned to this bin (4):
A02p01880, A10p24830, C02p06100, C09p63680
